Organism: Phototrophicus methaneseepsis ZRK33, genome GCF_015500095.1 (Chloroflexota); 2 of 17 orthologous groups of one pathway present.

- Ycf3, Photosystem I assembly protein Ycf3, contains TPR repeats (COG5713): G4Y79_RS13460 (WP_195168794.1, 121 aa), G4Y79_RS15655 (WP_195169211.1, 233 aa), G4Y79_RS18145 (WP_195169668.1, 183 aa), G4Y79_RS18980 (WP_195169824.1, 796 aa), G4Y79_RS23145 (WP_195170617.1, 565 aa)
- Ycf37, Photosystem I assembly protein Ycf37, contains TPR repeats (COG5714): G4Y79_RS23235 (WP_195170635.1, 870 aa)
Not found in this genome: PsaA (COG5701), PsaB (COG5702), PsaC (COG5703), PsaD (COG5704), PsaE (COG5705), PsaF (COG5706), PsaI (COG5707), PsaJ (COG5708), PsaK (COG5709), PsaL (COG5710), PsaM (COG5711), Ycf4 (COG5712), Ycf33 (COG5715), LHCA5 (COG5743), PsaX (COG5745)

Pathway or system: Photosystem I.
